Citric acid cycle in Anaerococcus rubeinfantis DSM 101186
Subsystem of AGORA2 Anaerococcus rubeinfantis DSM 101186, a genome-scale metabolic model of Anaerococcus rubeinfantis DSM 101186, version 2.01. It holds 9 reactions and 4 genes.

1. aconitase (half-reaction A, Citrate hydro-lyase) (ACONTa), EC 4.2.1.3
   Citrate <=> cis-Aconitate + H2O  (cytosol)
   Genes: BN3265_RS07770

2. aconitase (half-reaction B, Isocitrate hydro-lyase) (ACONTb), EC 4.2.1.3
   cis-Aconitate + H2O <=> Isocitrate  (cytosol)
   Genes: BN3265_RS07770

3. fumarate reductase (FRD2), EC 1.3.99.1
   Fumarate + Menaquinol 8 => Menaquinone 8 + Succinate  (cytosol)

4. fumarate reductase (FRD3), EC 1.3.99.1
   2-Demethylmenaquinol 8 + Fumarate => 2-Demethylmenaquinone 8 + Succinate  (cytosol)

5. fumarate reductase (FRD7), EC 1.3.99.1
   Fumarate + Ubiquinol-8 => Ubiquinone-8 + Succinate  (cytosol)

6. Fumarase (FUM), EC 4.2.1.2
   Fumarate + H2O <=> L-malate  (cytosol)
   Genes: BN3265_RS07010

7. Oxaloacetate synthase, reversible (OAASr), EC 2.3.3.1, 2.3.3.3, 4.1.3.7
   Citrate + CoA + H+ <=> Acetyl-CoA + H2O + Oxaloacetate  (cytosol)
   Genes: BN3265_RS07760

8. phosphoenolpyruvate carboxykinase (PPCKr), EC 4.1.1.49
   ATP + Oxaloacetate <=> ADP + CO2 + Phosphoenolpyruvate  (cytosol)
   Genes: BN3265_RS02835

9. 2-oxoglutarate synthase (rev) (OOR2r), EC 1.2.7.3
   CO2 + Reduced ferredoxin + Succinyl-CoA <=> 2-Oxoglutarate + CoA + Oxidized ferredoxin + H+  (cytosol)

Genes: BN3265_RS07770, BN3265_RS07010, BN3265_RS07760, BN3265_RS02835